L484_013229 targets
Morus notabilis, PlantRegMap

Method: promoter scan with the factor's binding motif, no further support

Genes with the motif in their promoter (205):
L484_009131 L484_000447 L484_013874 L484_019287 L484_015756 L484_006293 L484_028041 L484_012015 L484_020302 L484_002913 L484_010049 L484_025376 L484_002923 L484_022027 L484_006571 L484_026459 L484_005036 L484_018482 L484_023248 L484_003784 L484_014616 L484_008908 L484_020714 L484_004290 L484_003628
L484_017032 L484_004940 L484_014001 L484_027885 L484_015901 L484_004496 L484_022757 L484_012408 L484_018684 L484_023755 L484_013546 L484_016812 L484_025318 L484_013842 L484_012106 L484_008329 L484_024505 L484_025555 L484_006024 L484_013505 L484_013999 L484_000134 L484_015978 L484_024875 L484_026409
L484_027156 L484_003384 L484_027189 L484_025005 L484_016292 L484_017437 L484_003067 L484_005024 L484_004085 L484_009465 L484_007550 L484_025180 L484_010412 L484_002006 L484_006849 L484_017859 L484_022438 L484_022754 L484_022204 L484_010263 L484_001109 L484_024404 L484_024819 L484_013205 L484_018914
L484_017338 L484_014109 L484_008892 L484_025183 L484_011269 L484_014424 L484_009268 L484_023924 L484_011237 L484_005834 L484_002217 L484_002681 L484_022115 L484_010280 L484_004698 L484_009267 L484_013593 L484_013337 L484_021765 L484_021103 L484_019912 L484_014962 L484_014844 L484_019191 L484_026346
L484_019735 L484_015726 L484_012683 L484_019944 L484_011287 L484_010197 L484_024690 L484_024049 L484_001465 L484_001069 L484_007183 L484_021654 L484_012506 L484_002216 L484_014843 L484_023062 L484_018470 L484_009106 L484_000658 L484_025202 L484_013838 L484_003240 L484_023684 L484_001072 L484_017415
L484_007613 L484_008414 L484_019172 L484_005079 L484_000616 L484_022108 L484_009998 L484_009305 L484_015456 L484_000615 L484_027154 L484_010226 L484_011714 L484_019534 L484_009654 L484_026907 L484_025375 L484_008185 L484_004497 L484_012860 L484_018560 L484_006396 L484_016339 L484_019845 L484_025809
L484_003814 L484_005307 L484_019173 L484_027310 L484_021941 L484_013261 L484_024768 L484_015633 L484_015123 L484_024269 L484_015610 L484_019940 L484_007933 L484_016056 L484_023923 L484_027544 L484_010549 L484_006512 L484_014587 L484_017480 L484_024285 L484_007708 L484_026522 L484_004360 L484_006672
L484_023734 L484_003599 L484_001754 L484_005151 L484_000124 L484_012107 L484_018232 L484_017170 L484_009061 L484_015467 L484_023374 L484_027531 L484_003956 L484_002860 L484_003598 L484_008306 L484_013772 L484_025256 L484_015335 L484_019270 L484_025192 L484_018683 L484_014586 L484_028051 L484_006523
L484_010964 L484_014259 L484_012872 G-type L484_027965
